Organism: Trichoplax adhaerens. Proteins placed by automatic annotation (unreviewed entries).

Member: aldose 1-epimerase (EC 5.1.3.3). Genes: TRIADDRAFT_28936 (B3S4K8)
  alpha-D-glucose = beta-D-glucose [RHEA:10264]
  alpha-D-galactose = beta-D-galactose [RHEA:28675]
Member: hexokinase (EC 2.7.1.1); glucokinase (EC 2.7.1.2). Genes: TRIADDRAFT_50939 (B3S8Y6)
  D-glucose + ATP = D-glucose 6-phosphate + ADP + H(+) [RHEA:17825]
  a D-hexose + ATP = a D-hexose 6-phosphate + ADP + H(+) [RHEA:22740]
  D-fructose + ATP = D-fructose 6-phosphate + ADP + H(+) [RHEA:16125]
  D-mannose + ATP = D-mannose 6-phosphate + ADP + H(+) [RHEA:11028]

Pathway: hexose metabolism (carbohydrate metabolism) in Trichoplax adhaerens.
